# Neurotrophin signaling pathway - Cavia porcellus (domestic guinea pig)
KEGG pathway cpoc04722
Organism: Cavia porcellus (domestic guinea pig) (Eukaryotes > Animals > Mammals > Rodents)
The steps and any description are KEGG's general ones. This genome's genes are matched to them by orthology.
Class: Organismal Systems > Nervous system

Neurotrophins are a family of trophic factors involved in differentiation and survival of neural cells. The neurotrophin family consists of nerve growth factor (NGF), brain derived neurotrophic factor (BDNF), neurotrophin 3 (NT-3), and neurotrophin 4 (NT-4). Neurotrophins exert their functions through engagement of Trk tyrosine kinase receptors or p75 neurotrophin receptor (p75NTR). Neurotrophin/Trk signaling is regulated by connecting a variety of intracellular signaling cascades, which include MAPK pathway, PI-3 kinase pathway, and PLC pathway, transmitting positive signals like enhanced survival and growth. On the other hand, p75NTR transmits both positive and nagative signals. These signals play an important role for neural development and additional higher-order activities such as learning and memory.

## Interactions and regulation (reference wiring, genes placed by orthology)
* Ngf activates Ntrk1 and Ngfr by binding.
* Ntrk1 activates Kidins220, Sh2b2, Sh2b1/Sh2b3, Shc1 group (Shc1, Shc2, Shc3, Shc4) and Irs1 by phosphorylation.
* Ntrk1 activates Frs2 and Plcg1/Plcg2.
* Ntrk1 binds Grb2, Abl1 and Zfr2/Matk.
* Frs2 binds Crk/Crkl.
* Crk/Crkl binds Rapgef1.
* Rapgef1 activates Rap1a/Rap1b/100713271 [RAP1B].
* Rap1a/Rap1b/100713271 [RAP1B] activates Braf.
* Braf activates Map2k1/Map2k2.
* Map2k1/Map2k2 activates Mapk1/Mapk3 by phosphorylation.
* Mapk1/Mapk3 activates Rps6ka3 group (Rps6ka3, Rps6ka1, Rps6ka2, Rps6ka6) and Rps6ka5 by phosphorylation.
* Mapk1/Mapk3 inhibits Hras/Kras/Nras by phosphorylation.
* Hras/Kras/Nras activates Raf1/Braf and Pik3r1 group (Pik3r1, Pik3r2, Pik3r3, Pik3cd, Pik3cb, Pik3ca).
* Hras/Kras/Nras indirectly activates Map3k3.
* Hras/Kras/Nras indirectly activates Mapk14/Mapk11/Mapk13 by phosphorylation.
* Map3k3 activates Map2k5 by phosphorylation.
* Map2k5 activates Mapk7 by phosphorylation.
* Mapk7 activates Rps6ka3 group by phosphorylation.
* Rps6ka3 group activates Atf4 by phosphorylation.
* Rps6ka3 group inhibits Hras/Kras/Nras by phosphorylation.
* Atf4 induces expression of Bcl2.
* Raf1/Braf activates Map2k1/Map2k2 by phosphorylation.
* Mapk14/Mapk11/Mapk13 activates Mapkapk2 by phosphorylation.
* Mapkapk2 activates Atf4.
* Pik3r1 group activates Akt1/Akt2/Akt3 and Pdpk1 via Phosphatidylinositol-3,4,5-trisphosphate.
* Pdpk1 activates Akt1/Akt2/Akt3.
* Akt1/Akt2/Akt3 indirectly phosphorylates Nfkbib/Nfkbia/Nfkbie.
* Akt1/Akt2/Akt3 inhibits Foxo3, Bad and Gsk3b by phosphorylation.
* Foxo3 induces expression of Faslg.
* Nfkbib/Nfkbia/Nfkbie dissociates from Nfkb1/Rela.
* Rps6ka5 activates Atf4 by phosphorylation.
* Kidins220 binds Crk/Crkl.
* Sh2b1/Sh2b3 binds Grb2.
* Grb2 binds Sos1/Sos2 and Ptpn11.
* Ptpn11 binds Pik3r1 group.
* Sos1/Sos2 activates Hras/Kras/Nras.
* Sh2b2 binds Grb2.
* Irs1 activates Pik3r1 group.
* Shc1 group binds Gab1 and Grb2.
* Gab1 binds Pik3r1 group.
* Plcg1/Plcg2 activates Prkcd via Diacylglycerol.
* Plcg1/Plcg2 activates Calm3 group (Calm3, Calm2, Calml3, Calml4, Calm1, Calml6, 100728625 [CALM], 100729712 [CALM]) via Calcium cation.
* Calm3 group activates Camk2b group (Camk2b, Camk2d, Camk2g, Camk2a, Camk4).
* Camk2b group indirectly activates Atf4.
* Prkcd activates Map2k1/Map2k2.
* Ngfr binds Arhgdig/Arhgdia/Arhgdib, Prdm4, Maged1, Traf6, Znf274, Ripk2, Irak1 group (Irak1, Irak2, Irak3, Irak4) and Sort1.
* Ngfr inhibits Rhoa.
* Ngfr activates Cdc42, Rac1 and Bex3.
* Ngfr inhibits Pik3r1 group via N-Acylsphingosine.
* Arhgdig/Arhgdia/Arhgdib activates Rhoa.
* Traf6 ubiquitinates Znf274.
* Traf6 activates Mapk9/Mapk10/Mapk8.
* Mapk9/Mapk10/Mapk8 activates Jun and Tp53.
* Tp53 activates Bax.
* Bex3 binds Ywhae.
* Rac1 activates Map3k1 and Map3k5.
* Map3k5 activates Map2k7.
* Map2k7 activates Mapk9/Mapk10/Mapk8.
* Map3k1 activates Map2k7.
* Cdc42 activates Map3k1 and Map3k5.
* Bdnf activates Ntrk2/106028780 [NTRK2] and Ngfr by binding.
* Ntrk2/106028780 [NTRK2] activates Sh2b2, Sh2b1/Sh2b3, Shc1 group and Irs1 by phosphorylation.
* Ntrk2/106028780 [NTRK2] binds Grb2, Abl1 and Zfr2/Matk.
* Ntrk2/106028780 [NTRK2] activates Plcg1/Plcg2.
* Ntf4 activates Ntrk2/106028780 [NTRK2] and Ngfr by binding.
* Ntf3 activates Ntrk1, Ntrk2/106028780 [NTRK2], Ntrk3 and Ngfr by binding.
* Ntrk3 activates Sh2b2, Sh2b1/Sh2b3, Shc1 group and Irs1 by phosphorylation.
* Ntrk3 binds Grb2, Abl1 and Zfr2/Matk.
* Ntrk3 activates Plcg1/Plcg2.
* Tp73 inhibits Tp53.
* The complex of Irak1 group + Traf6 indirectly activates Ikbkb.
* Ikbkb phosphorylates Nfkbib/Nfkbia/Nfkbie.

## Genes
* Pik3cd (100720622): phosphatidylinositol 4,5-bisphosphate 3-kinase catalytic subunit delta isoform isoform X1 [K00922; EC 2.7.1.153]
* Pik3cb (100727986): phosphatidylinositol 4,5-bisphosphate 3-kinase catalytic subunit beta isoform [K00922; EC 2.7.1.153]
* Pik3ca (100735084): LOW QUALITY PROTEIN: phosphatidylinositol 4,5-bisphosphate 3-kinase catalytic subunit alpha isoform [K00922; EC 2.7.1.153]
* Plcg1 (100716986): 1-phosphatidylinositol 4,5-bisphosphate phosphodiesterase gamma-1 [K01116; EC 3.1.4.11]
* Bad (100734151): bcl2-associated agonist of cell death isoform X2 [K02158]
* Bax (100730890): apoptosis regulator BAX isoform X1 [K02159]
* Bcl2 (100733337): LOW QUALITY PROTEIN: apoptosis regulator Bcl-2 [K02161]
* Calm3 (100169692): calmodulin [K02183]
* Calm2 (100724214): calmodulin [K02183]
* Calml3 (100728342): calmodulin-like protein 3 [K02183]
* 100728625: calmodulin-4 [K02183]
* 100729712: calmodulin-like [K02183]
* Calml4 (100730149): calmodulin-like protein 4 isoform X1 [K02183]
* Calm1 (100734544): calmodulin-1 [K02183]
* Calml6 (106027819): LOW QUALITY PROTEIN: calmodulin-like protein 6 [K02183]
* Nfkb1 (100730075): nuclear factor NF-kappa-B p105 subunit isoform X1 [K02580]
* Nfkbib (100734800): NF-kappa-B inhibitor beta isoform X1 [K02581]
* Ngf (100733367): beta-nerve growth factor [K02582]
* Ngfr (100716626): tumor necrosis factor receptor superfamily member 16 [K02583]
* Pik3r1 (100730242): LOW QUALITY PROTEIN: phosphatidylinositol 3-kinase regulatory subunit alpha [K02649]
* Pik3r2 (100734044): phosphatidylinositol 3-kinase regulatory subunit beta [K02649]
* Pik3r3 (100734206): phosphatidylinositol 3-kinase regulatory subunit gamma isoform X1 [K02649]
* Hras (100735038): GTPase HRas isoform X1 [K02833]
* Gsk3b (100714392): glycogen synthase kinase-3 beta isoform X2 [K03083; EC 2.7.11.26]
* Sos1 (100721165): LOW QUALITY PROTEIN: son of sevenless homolog 1 [K03099]
* Sos2 (100726398): son of sevenless homolog 2 [K03099]
* Traf6 (100724447): TNF receptor-associated factor 6 [K03175; EC 2.3.2.27]
* Ntrk1 (100725325): high affinity nerve growth factor receptor [K03176; EC 2.7.10.1]
* Rap1a (100713608): ras-related protein Rap-1A [K04353]
* Bdnf (100730257): brain-derived neurotrophic factor isoform X2 [K04355]
* Ntf3 (100718910): neurotrophin-3 isoform X1 [K04356]
* Ntrk2 (100723565): BDNF/NT-3 growth factors receptor [K04360; EC 2.7.10.1]
* 106028780: BDNF/NT-3 growth factors receptor [K04360; EC 2.7.10.1]
* Grb2 (100715453): growth factor receptor-bound protein 2 [K04364]
* Braf (100717765): LOW QUALITY PROTEIN: serine/threonine-protein kinase B-raf [K04365; EC 2.7.11.1]
* Raf1 (100720110): RAF proto-oncogene serine/threonine-protein kinase isoform X2 [K04366; EC 2.7.11.1]
* Map2k1 (100712888): dual specificity mitogen-activated protein kinase kinase 1 isoform X2 [K04368; EC 2.7.12.2]
* Map2k2 (100728923): dual specificity mitogen-activated protein kinase kinase 2 [K04369; EC 2.7.12.2]
* Mapk1 (100715180): mitogen-activated protein kinase 1 [K04371; EC 2.7.11.24]
* Mapk3 (100725692): mitogen-activated protein kinase 3 [K04371; EC 2.7.11.24]
* Rps6ka3 (100721226): ribosomal protein S6 kinase alpha-3 isoform X3 [K04373; EC 2.7.11.1]
* Rps6ka1 (100728619): ribosomal protein S6 kinase alpha-1 isoform X1 [K04373; EC 2.7.11.1]
* Rps6ka2 (100729439): ribosomal protein S6 kinase alpha-2 isoform X2 [K04373; EC 2.7.11.1]
* Rps6ka6 (100731385): LOW QUALITY PROTEIN: ribosomal protein S6 kinase alpha-6 [K04373; EC 2.7.11.1]
* Atf4 (100732296): cyclic AMP-dependent transcription factor ATF-4 [K04374]
* Faslg (100714139): tumor necrosis factor ligand superfamily member 6 isoform X1 [K04389]
* Rac1 (100727219): ras-related C3 botulinum toxin substrate 1 isoform X2 [K04392]
* Cdc42 (100717195): cell division control protein 42 homolog isoform X2 [K04393]
* Map3k1 (100723456): LOW QUALITY PROTEIN: mitogen-activated protein kinase kinase kinase 1 [K04416; EC 2.7.11.25]
* Map3k3 (100731994): mitogen-activated protein kinase kinase kinase 3 isoform X1 [K04421; EC 2.7.11.25]
* Map3k5 (100722979): LOW QUALITY PROTEIN: mitogen-activated protein kinase kinase kinase 5 [K04426; EC 2.7.11.25]
* Map2k7 (100731057): dual specificity mitogen-activated protein kinase kinase 7 isoform X2 [K04431; EC 2.7.12.2]
* Crk (100718486): adapter molecule crk [K04438]
* Crkl (100723968): crk-like protein [K04438]
* Mapk9 (100714249): mitogen-activated protein kinase 9 isoform X2 [K04440; EC 2.7.11.24]
* Mapk10 (100718766): mitogen-activated protein kinase 10 [K04440; EC 2.7.11.24]
* Mapk8 (100722333): mitogen-activated protein kinase 8 isoform X2 [K04440; EC 2.7.11.24]
* Mapk14 (100723285): mitogen-activated protein kinase 14 isoform X2 [K04441; EC 2.7.11.24]
* Mapk11 (100724974): mitogen-activated protein kinase 11 isoform X1 [K04441; EC 2.7.11.24]
* Mapk13 (100729280): mitogen-activated protein kinase 13 [K04441; EC 2.7.11.24]
* Mapkapk2 (100715906): MAP kinase-activated protein kinase 2 [K04443; EC 2.7.11.1]
* Rps6ka5 (100725484): ribosomal protein S6 kinase alpha-5 isoform X1 [K04445; EC 2.7.11.1]
* Jun (100728775): LOW QUALITY PROTEIN: transcription factor AP-1 [K04448]
* Tp53 (100379269): cellular tumor antigen p53 [K04451]
* Akt1 (100714724): RAC-alpha serine/threonine-protein kinase [K04456; EC 2.7.11.1]
* Akt2 (100719925): RAC-beta serine/threonine-protein kinase [K04456; EC 2.7.11.1]
* Akt3 (100724315): LOW QUALITY PROTEIN: RAC-gamma serine/threonine-protein kinase [K04456; EC 2.7.11.1]
* Map2k5 (100732076): dual specificity mitogen-activated protein kinase kinase 5 isoform X3 [K04463; EC 2.7.12.2]
* Mapk7 (100728396): LOW QUALITY PROTEIN: mitogen-activated protein kinase 7 [K04464; EC 2.7.11.24]
* Psen1 (100728153): presenilin-1 isoform X1 [K04505; EC 3.4.23.-]
* Rhoa (100733542): transforming protein RhoA [K04513]
* Camk2b (100717077): calcium/calmodulin-dependent protein kinase type II subunit beta [K04515; EC 2.7.11.17]
* Camk2d (100719406): calcium/calmodulin-dependent protein kinase type II subunit delta isoform X12 [K04515; EC 2.7.11.17]
* Camk2g (100725858): calcium/calmodulin-dependent protein kinase type II subunit gamma [K04515; EC 2.7.11.17]
* Camk2a (100727059): calcium/calmodulin-dependent protein kinase type II subunit alpha isoform X2 [K04515; EC 2.7.11.17]
* Psen2 (100717114): presenilin-2 isoform X1 [K04522; EC 3.4.23.-]
* Irak1 (100735146): interleukin-1 receptor-associated kinase 1 isoform X1 [K04730; EC 2.7.11.1]
* Irak2 (100728945): interleukin-1 receptor-associated kinase-like 2 isoform X1 [K04731; EC 2.7.11.1]
* Irak3 (100729478): LOW QUALITY PROTEIN: interleukin-1 receptor-associated kinase 3 [K04732; EC 2.7.11.1]
* Irak4 (100729751): LOW QUALITY PROTEIN: interleukin-1 receptor-associated kinase 4 [K04733; EC 2.7.11.1]
* Nfkbia (100723189): NF-kappa-B inhibitor alpha [K04734]
* Rela (100724366): transcription factor p65 isoform X1 [K04735]
* Ntrk3 (100731493): NT-3 growth factor receptor isoform X2 [K05101; EC 2.7.10.1]
* Plcg2 (100726796): 1-phosphatidylinositol 4,5-bisphosphate phosphodiesterase gamma-2 isoform X2 [K05859; EC 3.1.4.11]
* Camk4 (100723881): LOW QUALITY PROTEIN: calcium/calmodulin-dependent protein kinase type IV [K05869; EC 2.7.11.17]
* Nfkbie (100729666): NF-kappa-B inhibitor epsilon isoform X1 [K05872]
* Prkcd (100726624): protein kinase C delta type [K06068; EC 2.7.11.13]
* Pdpk1 (100735138): 3-phosphoinositide-dependent protein kinase 1 [K06276; EC 2.7.11.1]
* Rapgef1 (100727953): rap guanine nucleotide exchange factor 1 isoform X2 [K06277]
* Shc1 (100734561): SHC-transforming protein 1 isoform X2 [K06279]
* Abl1 (100720976): tyrosine-protein kinase ABL1 isoform X1 [K06619; EC 2.7.10.2]
* Ywhae (100714396): 14-3-3 protein epsilon isoform X1 [K06630]
* Sh2b2 (100731290): SH2B adapter protein 2 [K07193]
* Ikbkb (100724538): inhibitor of nuclear factor kappa-B kinase subunit beta isoform X1 [K07209; EC 2.7.11.10]
* Ptpn11 (100732797): LOW QUALITY PROTEIN: tyrosine-protein phosphatase non-receptor type 11 [K07293; EC 3.1.3.48]
* Kras (100716262): GTPase KRas isoform X3 [K07827]
* Nras (100135584): GTPase NRas [K07828]
* 100713271: Ras-related protein Rap-1B [K07836]
* Rap1b (100734094): ras-related protein Rap-1b [K07836]
* Ripk2 (100716133): receptor-interacting serine/threonine-protein kinase 2 [K08846; EC 2.7.11.1]
* Zfr2 (100729484): LOW QUALITY PROTEIN: zinc finger RNA-binding protein 2 [K08888; EC 2.7.10.2]
* Matk (100729756): megakaryocyte-associated tyrosine-protein kinase [K08888; EC 2.7.10.2]
* Foxo3 (100713179): LOW QUALITY PROTEIN: forkhead box protein O3 [K09408]
* Gab1 (100730023): GRB2-associated-binding protein 1 isoform X4 [K09593]
* Tp73 (100713659): tumor protein p73 isoform X2 [K10148]
* Sort1 (100718269): sortilin [K12388]
* Ntf4 (100729889): neurotrophin-4 [K12457]
* Znf274 (100730170): neurotrophin receptor-interacting factor homolog [K12458]
* Sh2b1 (100726510): SH2B adaptor protein 1/3 [K12459]
* Sh2b3 (100729040): SH2B adaptor protein 1/3 [K12459]
* Kidins220 (100729234): ankyrin repeat-rich membrane spanning protein [K12460]
* Frs2 (100727252): fibroblast growth factor receptor substrate 2 [K12461]
* Arhgdig (100718258): Rho GDP-dissociation inhibitor [K12462]
* Arhgdia (100734224): Rho GDP-dissociation inhibitor [K12462]
* Arhgdib (100735099): Rho GDP-dissociation inhibitor [K12462]
* Prdm4 (100734481): PR domain zinc finger protein 4 [K12463; EC 2.1.1.-]
* Maged1 (100732618): melanoma-associated antigen D1 [K12464]
* Bex3 (100727866): protein BEX3 [K12465]
* Irs1 (100716939): insulin receptor substrate 1 [K16172]
* Shc2 (100723025): SHC-transforming protein 2 [K17447]
* Shc3 (100732336): SHC-transforming protein 3 [K17448]
* Shc4 (100717842): SHC-transforming protein 4 [K17449]
